Organism: Sulfurimonas lithotrophica. Proteins placed by automatic annotation (unreviewed entries).

Other members. Genes: nifN (FJR48_03225, A0A5P8NZA5), nifB (FJR48_03505, A0A5P8NZH1)

Pathway: Fe-Mo cofactor biosynthesis (cofactor biosynthesis) in Sulfurimonas lithotrophica.
